MapMan bin: RNA biosynthesis > transcriptional regulation > bZIP  transcription factor superfamily > transcription factor (bZIP)
Species: Oryza sativa ssp. indica
Database: MapMan bin assignment (PLAZA 5.0)
Identifier: 15.5.4.1
Parent bin: RNA biosynthesis > transcriptional regulation > bZIP  transcription factor superfamily

Genes assigned to this bin (59):
OsR498G0202887300.01, OsR498G0714960400.01, OsR498G0305847200.01, OsR498G0713437300.01, OsR498G0713738700.01, OsR498G0510829200.01, OsR498G1220970100.01, OsR498G0204022400.01, OsR498G0815877900.01, OsR498G0101691600.01, OsR498G0613307800.01, OsR498G0305543400.01, OsR498G0816288900.01, OsR498G0511099200.01, OsR498G0509663700.01, OsR498G0305898100.01, OsR498G0203378400.01, OsR498G0816562300.01, OsR498G1221077900.01, OsR498G1221000100.01, OsR498G0816583100.01, OsR498G1019086600.01, OsR498G0305161100.01, OsR498G1119624300.01, OsR498G1220899900.01,
OsR498G0612970100.01, OsR498G0917606700.01, OsR498G0205057600.01, OsR498G0511082300.01, OsR498G0511366500.01, OsR498G1221167000.01, OsR498G0510918900.01, OsR498G0102016300.01, OsR498G0611841300.01, OsR498G0307249700.01, OsR498G0613016500.01, OsR498G0204829400.01, OsR498G0714987100.01, OsR498G0613315100.01, OsR498G0714848100.01, OsR498G0102377300.01, OsR498G0203176200.01, OsR498G0102199400.01, OsR498G0408826800.01, OsR498G1119437500.01, OsR498G0203070500.01, OsR498G0307208200.01, OsR498G0917799000.01, OsR498G0917882700.01, OsR498G1119463100.01,
OsR498G1119392300.01, OsR498G0102404000.01, OsR498G0202907000.01, OsR498G1222052100.01, OsR498G0613112800.01, OsR498G0613324000.01, OsR498G0611753800.01, OsR498G0203325700.01, OsR498G0917044700.01
